Organism: Donacobius atricapilla. Proteins placed by automatic annotation (unreviewed entries).

Sub-pathway: lanosterol from farnesyl diphosphate
Step 1 of 3: squalene synthase (EC 2.5.1.21). Genes: Fdft1 (DONATR_R00826, A0A851JEF8)
  2 (2E,6E)-farnesyl diphosphate + NADPH + H(+) = squalene + 2 diphosphate + NADP(+) [RHEA:32295]
  2 (2E,6E)-farnesyl diphosphate + NADH + H(+) = squalene + 2 diphosphate + NAD(+) [RHEA:32299]
  2 (2E,6E)-farnesyl diphosphate = presqualene diphosphate + diphosphate [RHEA:22672]
  presqualene diphosphate + NADH + H(+) = squalene + diphosphate + NAD(+) [RHEA:22228]
  presqualene diphosphate + NADPH + H(+) = squalene + diphosphate + NADP(+) [RHEA:22232]

Pathway: lanosterol biosynthesis (terpene metabolism) in Donacobius atricapilla.
